Organism: Pandoraea terrigena. Proteins placed by automatic annotation (unreviewed entries).

Sub-pathway: 2,5-dioxopentanoate from D-glucarate
Step 1 of 2: glucarate dehydratase (EC 4.2.1.40). Genes: gudD_2 (PTE31013_01175, A0A5E4T7E2)
  D-glucarate = 5-dehydro-4-deoxy-D-glucarate + H2O [RHEA:14573]
Step 2 of 2: 5-dehydro-4-deoxyglucarate dehydratase (EC 4.2.1.41). Genes: PTE31013_01196 (A0A5E4T5I9)
  5-dehydro-4-deoxy-D-glucarate + H(+) = 2,5-dioxopentanoate + CO2 + H2O [RHEA:24608]

Pathway: D-glucarate degradation (carbohydrate acid metabolism) in Pandoraea terrigena.
